Organism: Starkeya nomas. Proteins placed by automatic annotation (unreviewed entries).

Sub-pathway: L-histidine from 5-phospho-alpha-D-ribose 1-diphosphate
Step 1 of 9: ATP phosphoribosyltransferase (EC 2.4.2.17). Genes: hisG (STARVERO_04195, A0A5S9Q8L0)
  1-(5-phospho-beta-D-ribosyl)-ATP + diphosphate = 5-phospho-alpha-D-ribose 1-diphosphate + ATP [RHEA:18473]
Step 2 of 9: phosphoribosyl-ATP diphosphatase (EC 3.6.1.31). Genes: hisE_1 (STARVERO_03195, A0A5S9PMA7), hisE_2 (STARVERO_03817, A0A5S9PZN4)
  1-(5-phospho-beta-D-ribosyl)-ATP + H2O = 1-(5-phospho-beta-D-ribosyl)-5'-AMP + diphosphate + H(+) [RHEA:22828]
Step 3 of 9: phosphoribosyl-AMP cyclohydrolase (EC 3.5.4.19); phosphoribosyl-ATP diphosphatase (EC 3.6.1.31). Genes: hisI (STARVERO_02281, A0A5S9P523)
  1-(5-phospho-beta-D-ribosyl)-5'-AMP + H2O = 1-(5-phospho-beta-D-ribosyl)-5-[(5-phospho-beta-D-ribosylamino)methylideneamino]imidazole-4-carboxamide [RHEA:20049]
  1-(5-phospho-beta-D-ribosyl)-ATP + H2O = 1-(5-phospho-beta-D-ribosyl)-5'-AMP + diphosphate + H(+) [RHEA:22828]
Step 4 of 9: 1-(5-phosphoribosyl)-5-[(5-phosphoribosylamino)methylideneamino]imidazole-4-carboxamide isomerase (EC 5.3.1.16). Genes: hisA (STARVERO_03815, A0A5S9PZQ9)
  1-(5-phospho-beta-D-ribosyl)-5-[(5-phospho-beta-D-ribosylamino)methylideneamino]imidazole-4-carboxamide = 5-[(5-phospho-1-deoxy-D-ribulos-1-ylimino)methylamino]-1-(5-phospho-beta-D-ribosyl)imidazole-4-carboxamide [RHEA:15469]
Step 5 of 9: imidazole glycerol-phosphate synthase (EC 4.3.2.10). Genes: hisF (STARVERO_03816, A0A5S9PZS5)
  5-[(5-phospho-1-deoxy-D-ribulos-1-ylimino)methylamino]-1-(5-phospho-beta-D-ribosyl)imidazole-4-carboxamide + L-glutamine = D-erythro-1-(imidazol-4-yl)glycerol 3-phosphate + 5-amino-1-(5-phospho-beta-D-ribosyl)imidazole-4-carboxamide + L-glutamate + H(+) [RHEA:24793]
Step 5 of 9: imidazole glycerol-phosphate synthase (EC 4.3.2.10); glutaminase (EC 3.5.1.2). Genes: hisH (STARVERO_03814, A0A5S9Q0B2)
  5-[(5-phospho-1-deoxy-D-ribulos-1-ylimino)methylamino]-1-(5-phospho-beta-D-ribosyl)imidazole-4-carboxamide + L-glutamine = D-erythro-1-(imidazol-4-yl)glycerol 3-phosphate + 5-amino-1-(5-phospho-beta-D-ribosyl)imidazole-4-carboxamide + L-glutamate + H(+) [RHEA:24793]
  L-glutamine + H2O = L-glutamate + NH4(+) [RHEA:15889]
Step 6 of 9: imidazoleglycerol-phosphate dehydratase (EC 4.2.1.19). Genes: hisB (STARVERO_03812, A0A5S9PZI9)
  D-erythro-1-(imidazol-4-yl)glycerol 3-phosphate = 3-(imidazol-4-yl)-2-oxopropyl phosphate + H2O [RHEA:11040]
Step 7 of 9: histidinol-phosphate transaminase (EC 2.6.1.9). Genes: hisC (STARVERO_03354, A0A5S9PQF8)
  L-histidinol phosphate + 2-oxoglutarate = 3-(imidazol-4-yl)-2-oxopropyl phosphate + L-glutamate [RHEA:23744]
Step 9 of 9: histidinol dehydrogenase (EC 1.1.1.23). Genes: hisD (STARVERO_00193, A0A5S9N8I8)
  L-histidinol + 2 NAD(+) + H2O = L-histidine + 2 NADH + 3 H(+) [RHEA:20641]

Pathway: L-histidine biosynthesis (amino-acid biosynthesis) in Starkeya nomas.
